A KEGG organism pathway
Organism: Pseudomonas rhizophila (Prokaryotes > Bacteria > other Gammaproteobacteria > Pseudomonas)
Genes are placed on KEGG's reference pathway by orthology. The organism may not use every step.

Reaction sequence 1:
1) L-Arginine => N2-Succinyl-L-arginine. Succinyl-CoA + L-Arginine <=> CoA + N2-Succinyl-L-arginine (R00832, EC 2.3.1.109). Catalysed by arginine N-succinyltransferase: aruF (CRX69_05885), astA (CRX69_05890), astA (CRX69_15100), CRX69_15105.
2) N2-Succinyl-L-arginine => N2-Succinyl-L-ornithine. N2-Succinyl-L-arginine + 2 H2O <=> N2-Succinyl-L-ornithine + CO2 + 2 Ammonia (R04189, EC 3.5.3.23). Catalysed by succinylarginine dihydrolase: astB (CRX69_05900).
3) N2-Succinyl-L-ornithine => N-Succinyl-L-glutamate 5-semialdehyde. N2-Succinyl-L-ornithine + 2-Oxoglutarate <=> N-Succinyl-L-glutamate 5-semialdehyde + L-Glutamate (R04217, EC 2.6.1.81). Catalysed by succinylornithine aminotransferase: CRX69_05880.
4) N-Succinyl-L-glutamate 5-semialdehyde => N-Succinyl-L-glutamate. N-Succinyl-L-glutamate 5-semialdehyde + NAD+ + H2O <=> N-Succinyl-L-glutamate + NADH + H+ (R05049, EC 1.2.1.71). Catalysed by succinylglutamic semialdehyde dehydrogenase: astD (CRX69_05895).
5) N-Succinyl-L-glutamate => L-Glutamate. N-Succinyl-L-glutamate + H2O <=> L-Glutamate + Succinate (R00411, EC 3.5.1.96). Catalysed by succinylglutamate desuccinylase: astE (CRX69_05910).

Reaction sequence 2:
1) L-Glutamate => L-Glutamyl 5-phosphate. ATP + L-Glutamate <=> ADP + L-Glutamyl 5-phosphate (R00239, EC 2.7.2.11). Catalysed by glutamate 5-kinase: CRX69_23110.
2) L-Glutamyl 5-phosphate => L-Glutamate 5-semialdehyde. L-Glutamate 5-semialdehyde + Orthophosphate + NADP+ <=> L-Glutamyl 5-phosphate + NADPH + H+ (R03313, EC 1.2.1.41). Catalysed by glutamate-5-semialdehyde dehydrogenase: CRX69_07540.
3) L-Glutamate 5-semialdehyde <=> (S)-1-Pyrroline-5-carboxylate. L-Glutamate 5-semialdehyde <=> (S)-1-Pyrroline-5-carboxylate + H2O (R03314). Non-enzymatic.
4) (S)-1-Pyrroline-5-carboxylate <=> L-Proline. L-Proline + NADP+ <=> (S)-1-Pyrroline-5-carboxylate + NADPH + H+ (R01251, EC 1.5.1.2). Catalysed by pyrroline-5-carboxylate reductase: CRX69_01105, CRX69_21655.

Reaction sequence 3:
1) L-Proline => (S)-1-Pyrroline-5-carboxylate. L-Proline + Quinone <=> (S)-1-Pyrroline-5-carboxylate + Hydroquinone (R01253, EC 1.5.5.2). Catalysed by RHH-type transcriptional regulator, proline utilization regulon repressor / proline dehydrogenase / delta 1-pyrroline-5-carboxylate dehydrogenase: putA (CRX69_01590).
2) (S)-1-Pyrroline-5-carboxylate <=> L-Glutamate 5-semialdehyde. L-Glutamate 5-semialdehyde <=> (S)-1-Pyrroline-5-carboxylate + H2O (R03314). Non-enzymatic.
3) L-Glutamate 5-semialdehyde => L-Glutamate. L-Glutamate 5-semialdehyde + NADP+ + H2O <=> L-Glutamate + NADPH + H+ (R13148, EC 1.2.1.88). Catalysed by RHH-type transcriptional regulator, proline utilization regulon repressor / proline dehydrogenase / delta 1-pyrroline-5-carboxylate dehydrogenase: putA.

Reaction sequence 4 (genes listed for only part of it):
1) L-Arginine => Agmatine. L-Arginine <=> Agmatine + CO2 (R00566, EC 4.1.1.19). Catalysed by arginine decarboxylase: CRX69_02675.
2) Agmatine => Putrescine. Reaction R01157. No gene is listed for this step.
3) New starting compound: S-Adenosyl-L-methionine => S-Adenosylmethioninamine. S-Adenosyl-L-methionine + H+ <=> S-Adenosylmethioninamine + CO2 (R00178, EC 4.1.1.50). Catalysed by S-adenosylmethionine decarboxylase: speD (CRX69_23750).
4) S-Adenosylmethioninamine + Putrescine => Spermidine. S-Adenosylmethioninamine + Putrescine <=> 5'-Methylthioadenosine + Spermidine (R01920, EC 2.5.1.16). Catalysed by spermidine synthase: CRX69_12805.

Reaction sequence 5 (genes listed for only part of it):
1) Putrescine => N-Acetylputrescine. Reaction R01156. No gene is listed for this step.
2) N-Acetylputrescine => N4-Acetylaminobutanal. N-Acetylputrescine + H2O + Oxygen <=> N4-Acetylaminobutanal + Ammonia + Hydrogen peroxide (R04025, EC 1.4.3.4). Catalysed by monoamine oxidase: CRX69_24605.
3) N4-Acetylaminobutanal => 4-Acetamidobutanoate. N4-Acetylaminobutanal + NAD+ + H2O <=> 4-Acetamidobutanoate + NADH + H+ (R05050, EC 1.2.1.3). Catalysed by aldehyde dehydrogenase (NAD+): CRX69_15605.
4) 4-Acetamidobutanoate => 4-Aminobutanoate. Reaction R01987. No gene is listed for this step.

Further reactions:
  gamma-L-Glutamylputrescine => gamma-Glutamyl-gamma-aminobutyraldehyde. gamma-L-Glutamylputrescine + H2O + Oxygen <=> gamma-Glutamyl-gamma-aminobutyraldehyde + Ammonia + Hydrogen peroxide (R07415, EC 1.4.3.-). Catalysed by gamma-glutamylputrescine oxidase: CRX69_00260, CRX69_05690, CRX69_14485.
  (S)-1-Pyrroline-5-carboxylate <=> L-Proline. L-Proline + NAD+ <=> (S)-1-Pyrroline-5-carboxylate + NADH + H+ (R01248, EC 1.5.1.2). Catalysed by pyrroline-5-carboxylate reductase: CRX69_01105, CRX69_21655.
  L-Ornithine => Putrescine. L-Ornithine <=> Putrescine + CO2 (R00670, EC 4.1.1.17). Catalysed by ornithine decarboxylase: CRX69_08205.
  4-Guanidinobutanamide => 4-Guanidinobutanoate. 4-Guanidinobutanamide + H2O <=> 4-Guanidinobutanoate + Ammonia (R03180, EC 3.5.1.4). Catalysed by amidase: CRX69_10025, CRX69_17050, CRX69_20845, amiE (CRX69_21685).
  4-Guanidinobutanoate <=> 4-Aminobutanoate. 4-Guanidinobutanoate + H2O <=> 4-Aminobutanoate + Urea (R01990, EC 3.5.3.7). Catalysed by guanidinobutyrase: speB (CRX69_12295).
  L-Arginine => 5-Guanidino-2-oxopentanoate. L-Arginine + Pyruvate <=> 5-Guanidino-2-oxopentanoate + L-Alanine (R08197, EC 2.6.1.84). Catalysed by arginine:pyruvate transaminase: CRX69_20290.
  4-Guanidinobutanal => 4-Guanidinobutanoate. 4-Guanidinobutanal + NAD+ + H2O <=> 4-Guanidinobutanoate + NADH + H+ (R03177, EC 1.2.1.54). Catalysed by 4-guanidinobutyraldehyde dehydrogenase / NAD-dependent aldehyde dehydrogenase: CRX69_00235.
  Agmatine => N-Carbamoylputrescine. Agmatine + H2O <=> N-Carbamoylputrescine + Ammonia (R01416, EC 3.5.3.12). Catalysed by agmatine deiminase: aguA (CRX69_25125).
  N-Carbamoylputrescine => Putrescine. N-Carbamoylputrescine + H2O <=> Putrescine + CO2 + Ammonia (R01152, EC 3.5.1.53). Catalysed by N-carbamoylputrescine amidase: aguB (CRX69_25130).
  4-Aminobutyraldehyde => 4-Aminobutanoate. 4-Aminobutyraldehyde + NADP+ + H2O <=> 4-Aminobutanoate + NADPH + H+ (R01986, EC 1.2.1.3). Catalysed by aldehyde dehydrogenase (NAD+): CRX69_15605.
  4-Aminobutyraldehyde => 4-Aminobutanoate. 4-Aminobutyraldehyde + NAD+ + H2O <=> 4-Aminobutanoate + NADH + H+ (R02549, EC 1.2.1.19, 1.2.1.3, 1.2.1.-). Catalysed by aldehyde dehydrogenase (NAD+): CRX69_15605; aminobutyraldehyde dehydrogenase: CRX69_03470; 4-guanidinobutyraldehyde dehydrogenase / NAD-dependent aldehyde dehydrogenase: CRX69_00235.
  Putrescine => 4-Aminobutyraldehyde. Putrescine + 2-Oxoglutarate <=> 4-Aminobutyraldehyde + L-Glutamate (R01155, EC 2.6.1.82). Catalysed by putrescine aminotransferase: CRX69_10020.
  Putrescine => 4-Aminobutyraldehyde. Putrescine + Pyruvate <=> 4-Aminobutyraldehyde + L-Alanine (R08714, EC 2.6.1.113). Catalysed by putrescine---pyruvate transaminase: CRX69_00835.
  Creatinine => N-Methylhydantoin. Creatinine + H2O <=> N-Methylhydantoin + Ammonia (R02922, EC 3.5.4.21). Catalysed by cytosine/creatinine deaminase: CRX69_14170.
  L-Glutamate 5-semialdehyde => L-Glutamate. L-Glutamate 5-semialdehyde + NAD+ + H2O <=> L-Glutamate + NADH + H+ (R00245, EC 1.2.1.88). Catalysed by RHH-type transcriptional regulator, proline utilization regulon repressor / proline dehydrogenase / delta 1-pyrroline-5-carboxylate dehydrogenase: putA.
  (S)-1-Pyrroline-5-carboxylate => L-Glutamate. (S)-1-Pyrroline-5-carboxylate + NAD+ + 2 H2O <=> L-Glutamate + NADH + H+ (R00707, EC 1.2.1.88). Catalysed by RHH-type transcriptional regulator, proline utilization regulon repressor / proline dehydrogenase / delta 1-pyrroline-5-carboxylate dehydrogenase: putA.
  L-1-Pyrroline-3-hydroxy-5-carboxylate => Hydroxyproline. Hydroxyproline + NAD+ <=> L-1-Pyrroline-3-hydroxy-5-carboxylate + NADH + H+ (R03291, EC 1.5.1.2). Catalysed by pyrroline-5-carboxylate reductase: CRX69_01105, CRX69_21655.
  L-1-Pyrroline-3-hydroxy-5-carboxylate => Hydroxyproline. Hydroxyproline + NADP+ <=> L-1-Pyrroline-3-hydroxy-5-carboxylate + NADPH + H+ (R03293, EC 1.5.1.2). Catalysed by pyrroline-5-carboxylate reductase: CRX69_01105, CRX69_21655.
  L-4-Hydroxyglutamate semialdehyde => L-erythro-4-Hydroxyglutamate. L-erythro-4-Hydroxyglutamate + NADH + H+ <=> L-4-Hydroxyglutamate semialdehyde + NAD+ + H2O (R05051, EC 1.2.1.88). Catalysed by RHH-type transcriptional regulator, proline utilization regulon repressor / proline dehydrogenase / delta 1-pyrroline-5-carboxylate dehydrogenase: putA.
  L-erythro-4-Hydroxyglutamate => (4R)-4-Hydroxy-2-oxoglutarate. L-erythro-4-Hydroxyglutamate + 2-Oxoglutarate <=> (4R)-4-Hydroxy-2-oxoglutarate + L-Glutamate (R05052, EC 2.6.1.1). Catalysed by aspartate aminotransferase: CRX69_12410.
  L-1-Pyrroline-3-hydroxy-5-carboxylate => L-erythro-4-Hydroxyglutamate. L-1-Pyrroline-3-hydroxy-5-carboxylate + NAD+ + 2 H2O <=> L-erythro-4-Hydroxyglutamate + NADH + H+ (R04444, EC 1.2.1.88). Catalysed by RHH-type transcriptional regulator, proline utilization regulon repressor / proline dehydrogenase / delta 1-pyrroline-5-carboxylate dehydrogenase: putA.
  L-1-Pyrroline-3-hydroxy-5-carboxylate => L-erythro-4-Hydroxyglutamate. L-1-Pyrroline-3-hydroxy-5-carboxylate + NADP+ + 2 H2O <=> L-erythro-4-Hydroxyglutamate + NADPH + H+ (R04445, EC 1.2.1.88). Catalysed by RHH-type transcriptional regulator, proline utilization regulon repressor / proline dehydrogenase / delta 1-pyrroline-5-carboxylate dehydrogenase: putA.
  Peptide => L-Proline. Peptide + H2O <=> L-Proline + Peptide (R00135, EC 3.4.11.5). Catalysed by proline iminopeptidase: pip (CRX69_24690).
  trans-3-Hydroxy-L-proline => 1-Pyrroline-2-carboxylate. trans-3-Hydroxy-L-proline <=> 1-Pyrroline-2-carboxylate + H2O (R04374, EC 4.2.1.77). Catalysed by trans-L-3-hydroxyproline dehydratase: CRX69_05405.
  cis-3-Hydroxy-L-proline => 1-Pyrroline-2-carboxylate. cis-3-Hydroxy-L-proline <=> 1-Pyrroline-2-carboxylate + H2O (R11625, EC 4.2.1.171). Catalysed by cis-L-3-hydroxyproline dehydratase: CRX69_05425.

This pathway is Arginine and proline metabolism - Pseudomonas rhizophila.
KEGG pathway prhz00330
Class: Metabolism > Amino acid metabolism

Modules complete in this genome:
  Proline biosynthesis, glutamate => proline (M00015)
  Arginine succinyltransferase pathway, arginine => glutamate (M00879)
  Proline degradation, proline => glutamate (M00970)
